A KEGG organism pathway
Organism: Bordetella bronchialis (Prokaryotes > Bacteria > Betaproteobacteria > Bordetella)
Genes are placed on KEGG's reference pathway by orthology. The organism may not use every step.

Reactions
* Geranylgeranyl diphosphate => Prephytoene diphosphate. 2 Geranylgeranyl diphosphate <=> Diphosphate + Prephytoene diphosphate (R02065, EC 2.5.1.32). Catalysed by 15-cis-phytoene synthase: BAU06_17125.
* Prephytoene diphosphate => 15-cis-Phytoene. Prephytoene diphosphate <=> Diphosphate + 15-cis-Phytoene (R04218, EC 2.5.1.32). Catalysed by 15-cis-phytoene synthase: BAU06_17125.
* Prephytoene diphosphate => 15-cis-Phytoene. Prephytoene diphosphate <=> all-trans-Phytoene + Diphosphate (R07270, EC 2.5.1.32). Catalysed by 15-cis-phytoene synthase: BAU06_17125.

This pathway is Carotenoid biosynthesis - Bordetella bronchialis.
KEGG pathway bbro00906
Class: Metabolism > Metabolism of terpenoids and polyketides
